One subsystem of AGORA2 Brachyspira aalborgi 513A, a genome-scale metabolic model of Brachyspira aalborgi 513A, version 2.01: 8 reactions and 7 genes.

reaction | equation | compartment | EC | gene rule | PMID
aconitase (half-reaction A, Citrate hydro-lyase) | Citrate <=> cis-Aconitate + H2O | cytosol | 4.2.1.3 | Brachyspira_aalborgi_513A__.RAST.CDS.1891 and unknown gene | -
aconitase (half-reaction B, Isocitrate hydro-lyase) | cis-Aconitate + H2O <=> Isocitrate | cytosol | 4.2.1.3 | unknown gene and Brachyspira_aalborgi_513A__.RAST.CDS.1891 | -
fumarate reductase | Fumarate + Menaquinol 8 => Menaquinone 8 + Succinate | cytosol | 1.3.99.1 | - | -
fumarate reductase | 2-Demethylmenaquinol 8 + Fumarate => 2-Demethylmenaquinone 8 + Succinate | cytosol | 1.3.99.1 | - | -
fumarate reductase | Fumarate + Ubiquinol-8 => Ubiquinone-8 + Succinate | cytosol | 1.3.99.1 | - | -
Fumarase | Fumarate + H2O <=> L-malate | cytosol | 4.2.1.2 | Brachyspira_aalborgi_513A__.RAST.CDS.1988 | -
Oxaloacetate synthase, reversible | Citrate + CoA + H+ <=> Acetyl-CoA + H2O + Oxaloacetate | cytosol | 2.3.3.1, 2.3.3.3, 4.1.3.7 | Brachyspira_aalborgi_513A__.RAST.CDS.1893 | -
2-oxoglutarate synthase (rev) | CO2 + Reduced ferredoxin + Succinyl-CoA <=> 2-Oxoglutarate + CoA + Oxidized ferredoxin + H+ | cytosol | 1.2.7.3 | Brachyspira_aalborgi_513A__.RAST.CDS.1512 or Brachyspira_aalborgi_513A__.RAST.CDS.1510 or Brachyspira_aalborgi_513A__.RAST.CDS.1511 or Brachyspira_aalborgi_513A__.RAST.CDS.1513 | -

Genes: Brachyspira_aalborgi_513A__.RAST.CDS.1891, Brachyspira_aalborgi_513A__.RAST.CDS.1988, Brachyspira_aalborgi_513A__.RAST.CDS.1893, Brachyspira_aalborgi_513A__.RAST.CDS.1512, Brachyspira_aalborgi_513A__.RAST.CDS.1510, Brachyspira_aalborgi_513A__.RAST.CDS.1511, Brachyspira_aalborgi_513A__.RAST.CDS.1513

Subsystem: Citric acid cycle